Organism: Aquella oligotrophica. Proteins placed by automatic annotation (unreviewed entries).

Member: 3-deoxy-8-phosphooctulonate synthase (EC 2.5.1.55). Genes: kdsA (CUN60_08395, A0A2I7N764)
  D-arabinose 5-phosphate + phosphoenolpyruvate + H2O = 3-deoxy-alpha-D-manno-2-octulosonate-8-phosphate + phosphate [RHEA:14053]

Pathway: lipopolysaccharide biosynthesis (bacterial outer membrane biogenesis) in Aquella oligotrophica.
